A KEGG organism pathway
Organism: Streptococcus lutetiensis (Prokaryotes > Bacteria > Bacilli > Streptococcus)
Projected from a reference pathway through KEGG orthologs, so not all of it need apply to this organism.

## Reaction sequence 1
1. Pantothenate => D-4'-Phosphopantothenate. ATP + Pantothenate <=> ADP + D-4'-Phosphopantothenate (R03018, EC 2.7.1.33). Catalysed by type I pantothenate kinase: KE3_1058.
2. D-4'-Phosphopantothenate => (R)-4'-Phosphopantothenoyl-L-cysteine. CTP + D-4'-Phosphopantothenate + L-Cysteine <=> CMP + Diphosphate + (R)-4'-Phosphopantothenoyl-L-cysteine (R04231, EC 6.3.2.5). Catalysed by phosphopantothenate---cysteine ligase (CTP): KE3_1042.
3. (R)-4'-Phosphopantothenoyl-L-cysteine => Pantetheine 4'-phosphate. (R)-4'-Phosphopantothenoyl-L-cysteine <=> Pantetheine 4'-phosphate + CO2 (R03269, EC 4.1.1.36). Catalysed by phosphopantothenoylcysteine decarboxylase: KE3_1043.
4. Pantetheine 4'-phosphate <=> Dephospho-CoA. ATP + Pantetheine 4'-phosphate <=> Diphosphate + Dephospho-CoA (R03035, EC 2.7.7.3). Catalysed by pantetheine-phosphate adenylyltransferase: KE3_0528.
5. Dephospho-CoA => CoA. ATP + Dephospho-CoA <=> ADP + CoA (R00130, EC 2.7.1.24). Catalysed by dephospho-CoA kinase: KE3_1538.

## Further reactions
* 2-Dehydropantoate <=> (R)-Pantoate. (R)-Pantoate + NADP+ <=> 2-Dehydropantoate + NADPH + H+ (R02472, EC 1.1.1.169). Catalysed by 2-dehydropantoate 2-reductase: KE3_0180.
* L-Valine <=> 3-Methyl-2-oxobutanoic acid. L-Valine + 2-Oxoglutarate <=> 3-Methyl-2-oxobutanoic acid + L-Glutamate (R01214, EC 2.6.1.42). Catalysed by branched-chain amino acid aminotransferase: KE3_0806.
* CoA + Apo-[acyl-carrier protein] => Acyl-carrier protein + Adenosine 3',5'-bisphosphate. CoA + Apo-[acyl-carrier protein] <=> Adenosine 3',5'-bisphosphate + Acyl-carrier protein (R01625, EC 2.7.8.7). Catalysed by holo-[acyl-carrier protein] synthase: KE3_1739.
* Pyruvate => (S)-2-Acetolactate. (S)-2-Acetolactate + CO2 <=> 2 Pyruvate (R00226, EC 2.2.1.6). Catalysed by acetolactate synthase I/II/III large subunit: KE3_0256, KE3_0725; acetolactate synthase I/III small subunit: KE3_0257.
* (S)-2-Acetolactate => (R)-2,3-Dihydroxy-3-methylbutanoate. (R)-2,3-Dihydroxy-3-methylbutanoate + NADP+ <=> (S)-2-Acetolactate + NADPH + H+ (R04439, EC 1.1.1.86). Catalysed by ketol-acid reductoisomerase: KE3_0258.
* (R)-2,3-Dihydroxy-3-methylbutanoate => 3-Methyl-2-oxobutanoic acid. (R)-2,3-Dihydroxy-3-methylbutanoate <=> 3-Methyl-2-oxobutanoic acid + H2O (R04441, EC 4.2.1.9). Catalysed by dihydroxy-acid dehydratase: KE3_0255.
* Pantetheine => Pantetheine 4'-phosphate. ATP + Pantetheine <=> ADP + Pantetheine 4'-phosphate (R02971, EC 2.7.1.33). Catalysed by type I pantothenate kinase: KE3_1058.
* N-((R)-Pantothenoyl)-L-cysteine => (R)-4'-Phosphopantothenoyl-L-cysteine. ATP + N-((R)-Pantothenoyl)-L-cysteine <=> ADP + (R)-4'-Phosphopantothenoyl-L-cysteine (R04391, EC 2.7.1.33). Catalysed by type I pantothenate kinase: KE3_1058.

## Compounds on the reference map, across all species
CoA; Pyruvate; L-Aspartate; Adenosine 3',5'-bisphosphate; L-Cysteine; beta-Alanine; Uracil; 3-Methyl-2-oxobutanoic acid; L-Valine; Acyl-carrier protein; 5,6-Dihydrouracil; (R)-Pantoate; Spermine; Pantetheine; Pantothenate; Dephospho-CoA; 2-Dehydropantoate; (R)-4-Dehydropantoate; (R)-3,3-Dimethylmalate; Pantetheine 4'-phosphate; 3-Ureidopropionate; D-4'-Phosphopantothenate; Apo-[acyl-carrier protein]; N-((R)-Pantothenoyl)-L-cysteine; (R)-2,3-Dihydroxy-3-methylbutanoate; (R)-4'-Phosphopantothenoyl-L-cysteine; 3-Aminopropanal; Pantothenol; (S)-2-Acetolactate; (R)-4-Phosphopantoate

The pathway described above: Pantothenate and CoA biosynthesis - Streptococcus lutetiensis
KEGG pathway slu00770
Class: Metabolism > Metabolism of cofactors and vitamins

## Modules complete in this genome
* Valine/isoleucine biosynthesis, pyruvate => valine / 2-oxobutanoate => isoleucine (M00019)
* Coenzyme A biosynthesis, pantothenate => CoA (M00120)

## Related pathways
* Glycolysis / Gluconeogenesis; Pyrimidine metabolism; Alanine, aspartate and glutamate metabolism; Cysteine and methionine metabolism; Arginine and proline metabolism; Propanoate metabolism
